# Lysosome - Vollenhovia emeryi
KEGG pathway vem04142
Organism: Vollenhovia emeryi (Eukaryotes > Animals > Insects > Hymenoptera)
The steps and any description are KEGG's general ones. This genome's genes are matched to them by orthology.
Class: Cellular Processes > Transport and catabolism

Genes
- fab1 (105559606): 1-phosphatidylinositol 3-phosphate 5-kinase isoform X1 [K00921; EC 2.7.1.150]
- 105560948: lipase 3-like [K01052; EC 3.1.1.13]
- 105564757: lipase 3-like [K01052; EC 3.1.1.13]
- Ids (105557423): iduronate 2-sulfatase [K01136; EC 3.1.6.13]
- 105561695: N-acetylglucosamine-6-sulfatase [K01137; EC 3.1.6.14]
- DNaseII (105564192): deoxyribonuclease II [K01158; EC 3.1.22.1]
- 105556915: beta-mannosidase [K01192; EC 3.2.1.25]
- 105558894: beta-glucuronidase [K01195; EC 3.2.1.31]
- 105561899: glucosylceramidase-like [K01201; EC 3.2.1.45]
- 105562785: alpha-N-acetylgalactosaminidase [K01204; EC 3.2.1.49]
- Naglu (105559448): alpha-N-acetylglucosaminidase [K01205; EC 3.2.1.50]
- 105556692: putative cysteine proteinase CG12163 [K01373; EC 3.4.22.41]
- cathD (105560943): cathepsin D [K01379; EC 3.4.23.5]
- 105563095: N4-(beta-N-acetylglucosaminyl)-L-asparaginase [K01444; EC 3.5.1.26]
- Sgsh (105566120): N-sulfoglucosamine sulfohydrolase [K01565; EC 3.10.1.1]
- VhaSFD (105562466): V-type H+-transporting ATPase subunit H [K02144]
- 105562334: V-type H+-transporting ATPase subunit A [K02145; EC 7.1.2.2]
- VhaAC39-1 (105558554): V-type H+-transporting ATPase subunit d [K02146]
- Vha55 (105564141): V-type H+-transporting ATPase subunit B [K02147]
- Vha44 (105568698): V-type H+-transporting ATPase subunit C [K02148]
- 105562879: probable V-type proton ATPase subunit D 2 [K02149]
- Vha26 (105566824): V-type H+-transporting ATPase subunit E [K02150]
- Vha14-1 (105566060): V-type H+-transporting ATPase subunit F [K02151]
- Vha13 (105565770): V-type H+-transporting ATPase subunit G [K02152]
- 105569935: V-type H+-transporting ATPase subunit e [K02153]
- Vha100-2 (105563270): V-type proton ATPase 116 kDa subunit a isoform 1 isoform X1 [K02154]
- Vha16 (105564002): V-type H+-transporting ATPase 16kDa proteolipid subunit [K02155]
- VhaPPA1-1 (105560588): V-type H+-transporting ATPase 21kDa proteolipid subunit [K03661]
- 105559914: V-type H+-transporting ATPase S1 subunit [K03662]
- Lamtor3 (105569192): ragulator complex protein LAMTOR3 [K04370]
- Clc (105570516): clathrin light chain isoform X1 [K04644]
- Chc (105569605): clathrin heavy chain [K04646]
- 105558821: mucolipin 3 [K04994]
- ClC-b (105566907): chloride channel 7 [K05016]
- 105565899: lysophospholipase III [K06129; EC 3.1.1.5]
- Lamp1 (105560081): lysosome-associated membrane glycoprotein 1 [K06528]
- Lerp (105559547): insulin-like growth factor 2 receptor [K06564]
- Tor (105566956): serine/threonine-protein kinase mTOR isoform X1 [K07203; EC 2.7.11.1]
- raptor (105560656): regulatory-associated protein of mTOR isoform X1 [K07204]
- Rab7 (105561161): ras-related protein Rab-7a [K07897; EC 3.6.5.2]
- Arl8 (105563708): ADP-ribosylation factor-like protein 8B-A [K07955]
- Gnptab (105558455): UDP-N-acetylglucosamine-lysosomal-enzyme [K08239; EC 2.7.8.17]
- Lst8 (105559290): target of rapamycin complex subunit lst8 [K08266]
- Blos4 (105565377): biogenesis of lysosome-related organelles complex 1 subunit 4 [K08366]
- Syx17 (105558694): syntaxin-17 [K08491]
- Snap29 (105561916): synaptosomal-associated protein 29 [K08509]
- Vamp7 (105562192): vesicle-associated membrane protein 7 [K08515]
- Mitf (105563344): microphthalmia-associated transcription factor [K09455]
- 105569436: cation-dependent mannose-6-phosphate receptor [K10089]
- AP-2alpha (105561653): AP-2 complex subunit alpha [K11824]
- AP-2mu (105563363): AP-2 complex subunit mu [K11826]
- AP-2sigma (105560920): AP-2 complex subunit sigma [K11827]
- Picot (105559061): putative inorganic phosphate cotransporter isoform X1 [K12301]
- MFS10 (105564807): sialin [K12301]
- Cln7 (105562364): MFS transporter, DHA1 family, ceroid-lipofuscinosis neuronal protein 7 [K12307]
- 105563174: beta-galactosidase [K12309; EC 3.2.1.23]
- LManII (105564677): lysosomal alpha-mannosidase [K12311; EC 3.2.1.24]
- 105569993: lysosomal alpha-glucosidase [K12316; EC 3.2.1.20]
- Sap-r (105566308): saposin [K12382]
- 105564571: Niemann-Pick C1 protein-like [K12385]
- mRpL55 (105567404): cystinosin homolog isoform X1 [K12386]
- Cln3 (105568878): battenin [K12389]
- AP-1gamma (105560083): AP-1 complex subunit gamma-1 isoform X1 [K12391]
- AP-1-2beta (105564633): AP-1 complex subunit beta-1 isoform X1 [K12392]
- AP-1mu (105559884): AP-1 complex subunit mu-1 [K12393]
- AP-1sigma (105559550): AP-1 complex subunit sigma-2 isoform X1 [K12394]
- garnet (105560001): AP-3 complex subunit delta-1 [K12396]
- rb (105562796): AP-3 complex subunit beta-1 [K12397]
- carmine (105569415): AP-3 complex subunit mu-1 [K12398]
- or (105569171): AP-3 complex subunit sigma-1 isoform X1 [K12399]
- Gga (105558225): ADP-ribosylation factor-binding protein GGA1 isoform X1 [K12404]
- 105559040: ecdysteroid-regulated 16 kDa protein-like [K13443]
- 105568285: formylglycine-generating enzyme [K13444; EC 1.8.3.7]
- 105559381: proton-coupled amino acid transporter 1-like [K14209]
- 105559998: proton-coupled amino acid transporter 1-like isoform X1 [K14209]
- 105560000: proton-coupled amino acid transporter 1 [K14209]
- 105560949: proton-coupled amino acid transporter 4 isoform X1 [K14209]
- path (105562780): proton-coupled amino acid transporter 4 [K14209]
- 105564523: proton-coupled amino acid transporter 1-like isoform X1 [K14209]
- 105568463: proton-coupled amino acid transporter 4 [K14209]
- 105568464: proton-coupled amino acid transporter 1-like [K14209]
- 105560424: solute carrier family 38 (sodium-coupled neutral amino acid transporter), member 9 [K14995]
- Ent1 (105560483): solute carrier family 29 (equilibrative nucleoside transporter), member 1/2/3 [K15014]
- PRAS40 (105561938): proline-rich AKT1 substrate 1 [K16184]
- RagA-B (105569936): Ras-related GTP-binding protein A/B [K16185]
- RagC-D (105556243): Ras-related GTP-binding protein C/D [K16186]
- Lamtor5 (105564084): ragulator complex protein LAMTOR5 [K16344]
- Blos2 (105560131): biogenesis of lysosome-related organelles complex 1 subunit 2 [K16750]
- Tpcn1 (105562798): two pore calcium channel protein 1 [K16896]
- Vps26 (105558120): vacuolar protein sorting-associated protein 26B-like [K18466]
- Vps29 (105562831): vacuolar protein sorting-associated protein 29 [K18467]
- Vps35 (105568489): vacuolar protein sorting-associated protein 35 isoform X1 [K18468]
- SPG11 (105568805): spatacsin isoform X1 [K19026]
- Sptz (105561295): uncharacterized protein LOC105561295 isoform X1 [K19027]
- 105561284: lipopolysaccharide-induced tumor necrosis factor-alpha factor homolog [K19363]
- 105567301: cell death-inducing p53-target protein 1 [K19363]
- 105560601: vacuolar protein sorting-associated protein 13C-like isoform X1 [K19525]
- Vps13 (105565687): vacuolar protein sorting-associated protein 13C isoform X1 [K19525]
- Snapin (105561089): SNAPIN protein homolog [K20002]
- 105559181: oxysterol-binding protein-related protein 2 isoform X1 [K20174]
- Vps11 (105566086): vacuolar protein sorting-associated protein 11 homolog [K20179]
- Vps16A (105560162): vacuolar protein sorting-associated protein 16 homolog [K20180]
- dor (105566021): vacuolar protein sorting-associated protein 18 homolog isoform X1 [K20181]
- car (105561700): vacuolar protein sorting-associated protein 33A [K20182]
- Vps39 (105570258): vam6/Vps39-like protein [K20183]
- lt (105557035): vacuolar protein sorting-associated protein 41 homolog isoform X1 [K20184]
- Blos1 (105567157): biogenesis of lysosome-related organelles complex 1 subunit 1 [K20185]
- 105559324: uncharacterized protein LOC105559324 isoform X1 [K20186]
- Muted (105568662): biogenesis of lysosome-related organelles complex 1 subunit 5 [K20187]
- Pldn (105565599): biogenesis of lysosome-related organelles complex 1 subunit 6-like [K20188]
- Dysb (105560574): dysbindin protein homolog [K20189]
- Lamtor1 (105563491): ragulator complex protein LAMTOR1 [K20397]
- Lamtor2 (105569832): ragulator complex protein LAMTOR2 [K20398]
- Lamtor4 (105566842): ragulator complex protein LAMTOR4 [K20399]
- Tti1 (105561563): TELO2-interacting protein 1 homolog [K20403]
- Osbp (105567650): oxysterol-binding protein 1 isoform X1 [K20456]
- 105568123: kxDL motif-containing protein CG10681 [K20818]
- BORCS5 (105566411): uncharacterized protein LOC105566411 isoform X1 [K20819]
- BORCS6 (105560068): uncharacterized protein LOC105560068 isoform X1 [K20820]
- BORCS7 (105560003): UPF0693 protein C10orf32 homolog [K20821]
- 105567006: protein MEF2BNB homolog isoform X1 [K20822]
- Mvl (105563242): natural resistance-associated macrophage protein 2 [K21398]
- FIG4 (105567857): phosphatidylinositol 3,5-bisphosphate 5-phosphatase [K22913; EC 3.1.3.-]
- Plekhm1 (105566454): pleckstrin homology domain-containing family M member 1 [K23282]
- Rbcn-3A (105564028): dmX-like protein 2 isoform X1 [K24155]
- rogdi (105566557): protein rogdi [K24628]
- Rbcn-3B (105563042): WD repeat-containing protein 7 isoform X1 [K24738]
- mtd (105559952): oxidation resistance protein 1 [K25442]
- anchor (105568369): lysosomal cholesterol signaling protein [K28455]
